RNA biosynthesis > transcriptional regulation > GRF-GIF transcription factor complex > component GRF
Brassica rapa, MapMan bin assignment (PLAZA 5.0)

Identifier: 15.5.50.1
Parent bin: RNA biosynthesis > transcriptional regulation > GRF-GIF transcription factor complex

Genes assigned to this bin (17):
- BraA01t00128Z
- BraA01t01486Z
- BraA01t04007Z
- BraA02t06157Z
- BraA03t11261Z
- BraA03t11941Z
- BraA03t13005Z
- BraA03t14567Z
- BraA03t15606Z
- BraA04t16362Z
- BraA04t18282Z
- BraA04t18847Z
- BraA05t19896Z
- BraA05t22356Z
- BraA07t28420Z
- BraA07t29817Z
- BraA09t40058Z
